D-gluconate degradation in Thamnidium elegans

Class: Carbohydrate acid metabolism. Proteins placed by automatic annotation (unreviewed entries).

Member: gluconokinase (EC 2.7.1.12). Genes: INT48_000994 (A0A8H7SX46)
  D-gluconate + ATP = 6-phospho-D-gluconate + ADP + H(+) [RHEA:19433]
